GMP biosynthesis in Trinickia terrae

Class: Purine metabolism. Proteins placed by automatic annotation (unreviewed entries).

Sub-pathway: GMP from XMP (L-Gln route)
Step 1 of 1: GMP synthase (glutamine-hydrolyzing) (EC 6.3.5.2). Genes: guaA (FAZ69_31615, A0A4U1HJM3)
  XMP + L-glutamine + ATP + H2O = GMP + L-glutamate + AMP + diphosphate + 2 H(+) [RHEA:11680]
